Paraburkholderia sp. IMGN_8 SJ_3
================================

Carbohydrate-active enzymes of this genome, by CAZy family (locus or protein name [GenBank protein]).
Taxonomy ID: 3136564
Lineage: cellular organisms; Bacteria; Pseudomonadati; Pseudomonadota; Betaproteobacteria; Burkholderiales; Burkholderiaceae; Paraburkholderia; unclassified Paraburkholderia
Glycoside Hydrolases (GH) in 52 proteins; GlycosylTransferases (GT) in 95 proteins; Polysaccharide Lyases (PL) in 1 proteins; Carbohydrate Esterases (CE) in 6 proteins; Carbohydrate-Binding Modules (CBM) in 9 proteins

GH1 (1): WN982_32695 [WZB94859.1]
GH2 (1): WN982_12950 [WZB94474.1]
GH3 (1): WN982_05435 (NagZ) [WZB93402.1]
GH8 (1): WN982_13975 (BcsZ) [WZB91088.1]
GH13 (3): WN982_26275 (TreS) [WZB97271.1]; WN982_38160 (TreY) [WZB95837.1]; WN982_38135 (TreS) [WZB95832.1]
GH15 (1): WN982_15500 [WZB94498.1]
GH19 (2): WN982_39455 [WZB96080.1]; WN982_12755 (fragment) [WZB90867.1]
GH23 (6): WN982_34805 [WZB95241.1]; WN982_01280 [WZB92642.1]; WN982_00885 [WZB92575.1]; WN982_04385 [WZB93209.1]; WN982_35910 [WZB98290.1]; WN982_39225 [WZB96036.1]
GH23+CBM50+CBM50 (1): WN982_05630 [WZB93434.1]
GH24 (1): WN982_22055 [WZB96541.1]
GH31 (1): WN982_07805 [WZB93833.1]
GH32 (1): WN982_35975 [WZB95449.1]
GH35 (1): WN982_33690 [WZB95035.1]
GH36 (1): WN982_33685 [WZB95034.1]
GH37 (1): WN982_10420 (TreA) [WZB94297.1]
GH39 (2): WN982_16910 [WZB91613.1]; WN982_38425 [WZB95886.1]
GH42 (3): WN982_22385 [WZB96601.1]; WN982_34315 [WZB95151.1]; WN982_35295 [WZB95327.1]
GH53 (1): WN982_34310 [WZB95150.1]
GH68 (1): WN982_35985 [WZB95451.1]
GH73 (1): WN982_00660 (FlgJ) [WZB92530.1]
GH77 (1): WN982_38155 (MalQ) [WZB95836.1]
GH102 (2): WN982_02315 [WZB92825.1]; WN982_37595 [WZB95734.1]
GH103 (1): WN982_04955 (MltB) [WZB93314.1]
GH133 (1): WN982_39495 [WZB96085.1]
GH176 (1): WN982_28995 [WZB97752.1]
GHnc (8): WN982_37170 [WZB95656.1]; WN982_26425 [WZB97293.1]; WN982_12740 [WZB90864.1]; WN982_35790 [WZB98287.1]; WN982_33725 [WZB95042.1]; WN982_21125 [WZB92399.1]; WN982_39500 [WZB96086.1]; WN982_11795 (MltG) [WZB90687.1]
GHnc+GH13 (1): WN982_38130 [WZB95831.1]
GT1 (1): WN982_24665 [WZB96998.1]
GT2 (19): WN982_39180 [WZB96028.1]; WN982_12430 [WZB90804.1]; WN982_24675 [WZB96999.1]; WN982_39400 [WZB96069.1]; WN982_16575 [WZB91554.1]; WN982_16870 [WZB94514.1]; WN982_15425 [WZB91341.1]; WN982_15400 [WZB91337.1]; WN982_16820 [WZB91598.1]; WN982_13950 (BcsA) [WZB91085.1]; WN982_16950 [WZB91620.1]; WN982_16470 [WZB91534.1]; WN982_26435 (fragment) [WZB97295.1]; WN982_15405 [WZB94496.1]; WN982_33705 (BcsA) [WZB95038.1]; WN982_04655 [WZB93256.1]; WN982_12965 [WZB90905.1]; WN982_10070 [WZB94231.1]; WN982_16935 [WZB91617.1]
GT2+GT2 (1): WN982_16520 [WZB91543.1]
GT4 (31): WN982_12990 [WZB94476.1]; WN982_12900 [WZB90894.1]; WN982_16605 [WZB91560.1]; WN982_17055 [WZB91639.1]; WN982_17030 [WZB91634.1]; WN982_26315 (fragment) [WZB97278.1]; WN982_05585 [WZB93426.1]; WN982_38445 [WZB95890.1]; WN982_16530 [WZB91545.1]; WN982_11745 [WZB90677.1]; WN982_16475 [WZB91535.1]; WN982_17115 [WZB91650.1]; WN982_16515 [WZB91542.1]; WN982_16900 [WZB94515.1]; WN982_12910 [WZB90896.1]; WN982_16610 [WZB94510.1]; WN982_16525 [WZB91544.1]; WN982_30775 [WZB98083.1]; WN982_12915 [WZB94473.1]; WN982_11665 [WZB90662.1]; WN982_27830 (fragment) [WZB97538.1]; WN982_16540 [WZB91547.1]; WN982_15155 [WZB91293.1]; WN982_30770 [WZB98082.1]; WN982_06590 [WZB93607.1]; WN982_17050 [WZB91638.1]; WN982_12995 [WZB90909.1]; WN982_00490 [WZB92497.1]; WN982_17005 [WZB94516.1]; WN982_30790 [WZB98085.1]; WN982_11660 [WZB90661.1]
GT4+GT2+GT4 (1): WN982_30765 (fragment) [WZB98081.1]
GT4+GT4 (1): WN982_11625 [WZB90654.1]
GT5 (1): WN982_13765 (GlgA) [WZB91052.1]
GT9 (4): WN982_16455 (WaaC) [WZB91532.1]; WN982_15925 (WaaC) [WZB91435.1]; WN982_26955 (RfaQ) [WZB98189.1]; WN982_03385 (WaaF) [WZB93022.1]
GT19 (1): WN982_08160 (LpxB) [WZB93897.1]
GT20 (4): WN982_35165 (OtsA) [WZB95304.1]; WN982_15715 (OtsA) [WZB91393.1]; WN982_05575 (OtsA) [WZB93424.1]; WN982_11755 (OtsA) [WZB90679.1]
GT21 (4): WN982_29990 (HpnI) [WZB97935.1]; WN982_10295 (HpnI) [WZB94272.1]; WN982_10270 (HpnI) [WZB94267.1]; WN982_40375 (HpnI) [WZB96243.1]
GT28 (1): WN982_02445 (MurG) [WZB92846.1]
GT30 (1): WN982_16445 (WaaA) [WZB91530.1]
GT35 (1): WN982_24795 [WZB97021.1]
GT41 (3): WN982_14050 [WZB91103.1]; WN982_00430 [WZB92485.1]; WN982_06720 (fragment) [WZB93632.1]
GT51 (5): WN982_23470 [WZB96790.1]; WN982_01775 [WZB92730.1]; WN982_02710 (MtgA) [WZB94387.1]; WN982_09830 [WZB94452.1]; WN982_10415 [WZB94296.1]
GT83 (1): WN982_12415 [WZB90801.1]
GT84+GH189+GH94 (1): WN982_08345 [WZB93933.1]
GT104 (1): WN982_05455 (EarP) [WZB93406.1]
GT107+GT107 (1): WN982_30795 [WZB98086.1]
GT119 (2): WN982_20300 (RodA) [WZB92246.1]; WN982_02440 (FtsW) [WZB92845.1]
GT121 (1): WN982_15410 [WZB91338.1]
GTnc (8): WN982_16535 [WZB91546.1]; WN982_16600 [WZB91559.1]; WN982_11680 [WZB90665.1]; WN982_15415 [WZB91339.1]; WN982_30720 [WZB98073.1]; WN982_11675 [WZB90664.1]; WN982_35555 [WZB98284.1]; WN982_17015 [WZB91631.1]
PL1 (1): WN982_10655 [WZB94339.1]
CE4 (3): WN982_09670 (PuuE) [WZB94155.1]; WN982_24725 [WZB97009.1]; WN982_25270 [WZB97108.1]
CE9 (1): WN982_18355 (NagA) [WZB91879.1]
CE11 (2): WN982_02480 (LpxC) [WZB92853.1]; WN982_30700 [WZB98069.1]
CBM48+GH13 (3): WN982_38140 (GlgB) [WZB95833.1]; WN982_38150 (TreZ) [WZB95835.1]; WN982_38145 (GlgX) [WZB95834.1]
CBM50 (5): WN982_05775 [WZB93462.1]; WN982_12245 [WZB90769.1]; WN982_15965 [WZB91443.1]; WN982_31105 [WZB94570.1]; WN982_24780 [WZB97019.1]